MapMan bin: RNA processing > RNA modification > tRNA maturation > KEOPS/EKC threonylcarbamoyl-AMP synthase complex > component CGI121
Species: Solanum lycopersicum
Database: MapMan bin assignment (MapMan store resource 539)
Identifier: 16.2.4.2.3
Parent bin: RNA processing > RNA modification > tRNA maturation > KEOPS/EKC threonylcarbamoyl-AMP synthase complex

Genes assigned to this bin (1):
- Solyc01g108260
